A KEGG organism pathway
Organism: Psychrobacter sp. DAB_AL43B (Prokaryotes > Bacteria > other Gammaproteobacteria > Psychrobacter)
Derived from the reference map by orthology, which does not show that the pathway is active here.

Reactions:
- O-1-Alk-1-enyl-2-acyl-sn-glycero-3-phosphoethanolamine => 1-(1-Alkenyl)-sn-glycero-3-phosphoethanolamine. O-1-Alk-1-enyl-2-acyl-sn-glycero-3-phosphoethanolamine + H2O <=> 1-(1-Alkenyl)-sn-glycero-3-phosphoethanolamine + Carboxylate (R07379, EC 3.1.1.4). Catalysed by phospholipase A1/A2: pldA (DABAL43B_0311).
- 1-Radyl-2-acyl-sn-glycero-3-phosphocholine => 1-Organyl-2-lyso-sn-glycero-3-phosphocholine. 1-Radyl-2-acyl-sn-glycero-3-phosphocholine + H2O <=> 1-Organyl-2-lyso-sn-glycero-3-phosphocholine + Carboxylate (R07387, EC 3.1.1.4). Catalysed by phospholipase A1/A2: pldA.
- Acylglycerone phosphate => O-Alkylglycerone phosphate. Acylglycerone phosphate + Long-chain alcohol <=> O-Alkylglycerone phosphate + Long-chain acid anion (R04311, EC 2.5.1.26). Catalysed by alkyldihydroxyacetonephosphate synthase: DABAL43B_0013.

This pathway is Ether lipid metabolism - Psychrobacter sp. DAB_AL43B.
KEGG pathway psyc00565
Class: Metabolism > Lipid metabolism
